A KEGG organism pathway
Organism: Pseudomonas cichorii (Prokaryotes > Bacteria > other Gammaproteobacteria > Pseudomonas)
Genes are placed on KEGG's reference pathway by orthology. The organism may not use every step.
Only part of this genome's gene assignments is listed here.

Genes
PCH70_02360: polyphosphate kinase [K00937; EC 2.7.4.1]
PCH70_07910: polynucleotide phosphorylase/polyadenylase [K00962; EC 2.7.7.8]
PCH70_08050: poly(A) polymerase [K00970; EC 2.7.7.19]
PCH70_12680: enolase [K01689; EC 4.2.1.11]
PCH70_02440: transcription termination factor Rho [K03628]
PCH70_08810: ATP-dependent DNA helicase RecQ [K03654; EC 5.6.2.4]
PCH70_28110: ATP-dependent DNA helicase, RecQ family [K03654; EC 5.6.2.4]
PCH70_34890: ATP-dependent DNA helicase RecQ:ATP-requiring DNA helicase RecQ [K03654; EC 5.6.2.4]
PCH70_05600: RNA chaperone Hfq [K03666]
PCH70_10200: atp dependent rna helicase [K03732; EC 5.6.2.7]
PCH70_07710: molecular chaperone DnaK [K04043]
PCH70_41850: heat shock protein 60 family chaperone GroEL [K04077; EC 5.6.1.7]
PCH70_37240: DEAD-box ATP dependent DNA helicase [K05592; EC 5.6.2.7]
PCH70_34730: ribonuclease E [K08300; EC 3.1.26.12]
PCH70_48960: dinucleoside polyphosphate hydrolase [K08311; EC 3.6.1.-]
PCH70_44240: ATP-dependent RNA helicase rhlE [K11927; EC 5.6.2.7]
PCH70_47630: DNA/RNA helicase, superfamily II [K11927; EC 5.6.2.7]
PCH70_05670: ribonuclease R [K12573; EC 3.1.13.1]

Name of this pathway: RNA degradation - Pseudomonas cichorii
KEGG pathway pci03018
Class: Genetic Information Processing > Folding, sorting and degradation
